Pathway: Aflatoxin biosynthesis - Ammodytes marinus (lesser sand-eel)
KEGG pathway ammm00254
Organism: Ammodytes marinus (lesser sand-eel)
Projected from a reference pathway through KEGG orthologs, so not all of it need apply to this organism.
Only part of this genome's gene assignments is listed here.
Class: Metabolism > Biosynthesis of other secondary metabolites

Reactions
* Acetyl-CoA => Malonyl-CoA. ATP + Acetyl-CoA + HCO3- <=> ADP + Orthophosphate + Malonyl-CoA (R00742, EC 6.4.1.2). Catalysed by acetyl-CoA carboxylase / biotin carboxylase 2: acacb (307265913).
